Lysine biosynthesis - Alistipes senegalensis
KEGG pathway asen00300
Organism: Alistipes senegalensis (Prokaryotes > Bacteria > Bacteroidota > Alistipes)
The steps and any description are KEGG's general ones. This genome's genes are matched to them by orthology.
Only part of this genome's gene assignments is listed here.
Class: Metabolism > Amino acid metabolism

## Lysine biosynthesis, DAP aminotransferase pathway, aspartate => lysine (module M00527, complete in this genome)
1) L-Aspartate => 4-Phospho-L-aspartate. Reaction R00480.
2) 4-Phospho-L-aspartate => L-Aspartate 4-semialdehyde. Reaction R02291.
3) L-Aspartate 4-semialdehyde => (2S,4S)-4-Hydroxy-2,3,4,5-tetrahydrodipicolinate. L-Aspartate 4-semialdehyde + Pyruvate <=> (2S,4S)-4-Hydroxy-2,3,4,5-tetrahydrodipicolinate + H2O (R10147, EC 4.3.3.7). Catalysed by 4-hydroxy-tetrahydrodipicolinate synthase: dapA (NQ519_13585).
4) (2S,4S)-4-Hydroxy-2,3,4,5-tetrahydrodipicolinate => 2,3,4,5-Tetrahydrodipicolinate. 2,3,4,5-Tetrahydrodipicolinate + NAD+ + H2O <=> (2S,4S)-4-Hydroxy-2,3,4,5-tetrahydrodipicolinate + NADH + H+ (R04198, EC 1.17.1.8). Catalysed by 4-hydroxy-tetrahydrodipicolinate reductase: dapB (NQ519_16130). Alternatively: 2,3,4,5-Tetrahydrodipicolinate + NADP+ + H2O <=> (2S,4S)-4-Hydroxy-2,3,4,5-tetrahydrodipicolinate + NADPH + H+ (R04199, EC 1.17.1.8). Catalysed by 4-hydroxy-tetrahydrodipicolinate reductase: dapB.
5) 2,3,4,5-Tetrahydrodipicolinate <=> LL-2,6-Diaminoheptanedioate. Reaction R07613.
6) LL-2,6-Diaminoheptanedioate <=> meso-2,6-Diaminoheptanedioate (R02735, EC 5.1.1.7). Catalysed by diaminopimelate epimerase: dapF (NQ519_04510).
7) meso-2,6-Diaminoheptanedioate => L-Lysine. meso-2,6-Diaminoheptanedioate <=> L-Lysine + CO2 (R00451, EC 4.1.1.20). Catalysed by diaminopimelate decarboxylase: lysA (NQ519_15090).

## Further reactions
N-Succinyl-2-L-amino-6-oxoheptanedioate <=> N-Succinyl-LL-2,6-diaminoheptanedioate. N-Succinyl-LL-2,6-diaminoheptanedioate + 2-Oxoglutarate <=> N-Succinyl-2-L-amino-6-oxoheptanedioate + L-Glutamate (R04475, EC 2.6.1.17). Catalysed by acetylornithine/N-succinyldiaminopimelate aminotransferase: NQ519_05830.
UDP-N-acetylmuramoyl-L-alanyl-gamma-D-glutamyl-meso-2,6-diaminopimelate => UDP-N-acetylmuramoyl-L-alanyl-D-glutamyl-6-carboxy-L-lysyl-D-alanyl-D-alanine. ATP + UDP-N-acetylmuramoyl-L-alanyl-gamma-D-glutamyl-meso-2,6-diaminopimelate + D-Alanyl-D-alanine <=> ADP + Orthophosphate + UDP-N-acetylmuramoyl-L-alanyl-D-glutamyl-6-carboxy-L-lysyl-D-alanyl-D-alanine (R04617, EC 6.3.2.10). Catalysed by Alr-MurF fusion protein: alr (NQ519_10825).

## Modules complete in this genome
Lysine biosynthesis, DAP aminotransferase pathway, aspartate => lysine (M00527)
